Trans-cinnamate biosynthesis in Cuscuta campestris

Class: Phenylpropanoid metabolism. Proteins placed by automatic annotation (unreviewed entries).

Sub-pathway: trans-cinnamate from L-phenylalanine
Step 1 of 1: phenylalanine ammonia-lyase (EC 4.3.1.24); phenylalanine/tyrosine ammonia-lyase (EC 4.3.1.25). Genes: CCAM_LOCUS20596 (A0A484LQK7), CCAM_LOCUS31082 (A0A484MML8), CCAM_LOCUS32773 (A0A484MR64), CCAM_LOCUS33862 (A0A484MV72), CCAM_LOCUS34392 (A0A484MWK7), CCAM_LOCUS38763 (A0A484N8U9)
  L-phenylalanine = (E)-cinnamate + NH4(+) [RHEA:21384]
